A KEGG organism pathway
Organism: Streptomyces incarnatus (Prokaryotes > Bacteria > Actinomycetota > Streptomyces)
Genes are placed on KEGG's reference pathway by orthology. The organism may not use every step.

[Reaction sequence 1]
1) D-Galactose <=> alpha-D-Galactose (R10619, EC 5.1.3.3). Catalysed by aldose 1-epimerase: ABB07_17935, ABB07_26265, ABB07_26355.
2) alpha-D-Galactose => alpha-D-Galactose 1-phosphate. ATP + alpha-D-Galactose <=> ADP + alpha-D-Galactose 1-phosphate (R01092, EC 2.7.1.6). Catalysed by galactokinase: ABB07_22140.
3) alpha-D-Galactose 1-phosphate + UDP-glucose <=> UDP-alpha-D-galactose + D-Glucose 1-phosphate. UDP-glucose + alpha-D-Galactose 1-phosphate <=> D-Glucose 1-phosphate + UDP-alpha-D-galactose (R00955, EC 2.7.7.12). Catalysed by UDPglucose--hexose-1-phosphate uridylyltransferase: ABB07_22130.
4) UDP-alpha-D-galactose <=> UDP-glucose. UDP-glucose <=> UDP-alpha-D-galactose (R00291, EC 5.1.3.2). Catalysed by UDP-glucose 4-epimerase: ABB07_04995, ABB07_16795, ABB07_18095, ABB07_22135, ABB07_23000.

[Further reactions]
D-Galactonate => 2-Dehydro-3-deoxy-D-galactonate. D-Galactonate <=> 2-Dehydro-3-deoxy-D-galactonate + H2O (R03033, EC 4.2.1.6). Catalysed by galactonate dehydratase: ABB07_26295.
D-Tagatose 6-phosphate <=> D-Tagatose 1,6-bisphosphate. D-Tagatose 6-phosphate + ATP <=> D-Tagatose 1,6-bisphosphate + ADP (R03236, EC 2.7.1.11). Catalysed by ATP-dependent phosphofructokinase / diphosphate-dependent phosphofructokinase: ABB07_12035, ABB07_27755, ABB07_32725.
Lactose => alpha-D-Glucose + D-Galactose. Lactose + H2O <=> alpha-D-Glucose + D-Galactose (R01678, EC 3.2.1.23). Catalysed by beta-galactosidase: ABB07_03065, ABB07_07725.
alpha-D-Glucose <=> alpha-D-Glucose 6-phosphate. ATP + alpha-D-Glucose <=> ADP + alpha-D-Glucose 6-phosphate (R01786, EC 2.7.1.2). Catalysed by glucokinase: ABB07_07190, ABB07_20835, ABB07_27710, ABB07_33430.
Galactan => D-Galactose. Galactan + H2O <=> D-Galactose + Galactan (R01105, EC 3.2.1.23). Catalysed by beta-galactosidase: ABB07_03065, ABB07_07725; beta-galactosidase: ABB07_04650, ABB07_10540, ABB07_28270.
alpha-D-Galactosyl-(1->3)-1D-myo-inositol <=> D-Galactose + myo-Inositol. alpha-D-Galactosyl-(1->3)-1D-myo-inositol + H2O <=> myo-Inositol + D-Galactose (R01194, EC 3.2.1.22). Catalysed by alpha-galactosidase: ABB07_04885, ABB07_33435.
Raffinose => Sucrose. Raffinose + H2O <=> D-Galactose + Sucrose (R01103, EC 3.2.1.22). Catalysed by alpha-galactosidase: ABB07_04885, ABB07_33435.
Sucrose => D-Glucose + D-Fructose. Sucrose + H2O <=> D-Fructose + D-Glucose (R00801, EC 3.2.1.20, 3.2.1.26). Catalysed by alpha-glucosidase: ABB07_05285, ABB07_12840, ABB07_18505, ABB07_27180, ABB07_28785, ABB07_31870; beta-fructofuranosidase: ABB07_35380.
Raffinose => Melibiose. Raffinose + H2O <=> Melibiose + D-Fructose (R02410, EC 3.2.1.26). Catalysed by beta-fructofuranosidase: ABB07_35380.
Melibiose => D-Galactose + D-Glucose. Melibiose + H2O <=> D-Galactose + D-Glucose (R01101, EC 3.2.1.22). Catalysed by alpha-galactosidase: ABB07_04885, ABB07_33435.
Stachyose => D-Galactose + Raffinose. Stachyose + H2O <=> Raffinose + D-Galactose (R03634, EC 3.2.1.22). Catalysed by alpha-galactosidase: ABB07_04885, ABB07_33435.
Stachyose => D-Gal alpha 1->6D-Gal alpha 1->6D-Glucose. Stachyose + H2O <=> D-Gal alpha 1->6D-Gal alpha 1->6D-Glucose + D-Fructose (R03635, EC 3.2.1.26). Catalysed by beta-fructofuranosidase: ABB07_35380.
D-Gal alpha 1->6D-Gal alpha 1->6D-Glucose => Melibiose + D-Galactose. D-Gal alpha 1->6D-Gal alpha 1->6D-Glucose + H2O <=> D-Galactose + Melibiose (R05549, EC 3.2.1.22). Catalysed by alpha-galactosidase: ABB07_04885, ABB07_33435.
D-Glucose 1-phosphate <=> UDP-glucose. UTP + D-Glucose 1-phosphate <=> Diphosphate + UDP-glucose (R00289, EC 2.7.7.9). Catalysed by UTP--glucose-1-phosphate uridylyltransferase: ABB07_21935, ABB07_32265.
D-Glucose 1-phosphate <=> alpha-D-Glucose 6-phosphate (R00959, EC 5.4.2.2). Catalysed by phosphoglucomutase: ABB07_35725.
3-beta-D-Galactosyl-sn-glycerol <=> Glycerol + D-Galactose. 3-beta-D-Galactosyl-sn-glycerol + H2O <=> D-Galactose + Glycerol (R01104, EC 3.2.1.22). Catalysed by alpha-galactosidase: ABB07_04885, ABB07_33435.
Epimelibiose <=> D-Mannose + D-Galactose. Epimelibiose + H2O <=> D-Mannose + D-Galactose (R01329, EC 3.2.1.22). Catalysed by alpha-galactosidase: ABB07_04885, ABB07_33435.
Melibiitol <=> D-Sorbitol + D-Galactose. Melibiitol + H2O <=> D-Sorbitol + D-Galactose (R02926, EC 3.2.1.22). Catalysed by alpha-galactosidase: ABB07_04885, ABB07_33435.

Name of this pathway: Galactose metabolism - Streptomyces incarnatus
KEGG pathway sinn00052
Class: Metabolism > Carbohydrate metabolism

[Modules complete in this genome]
Galactose degradation, Leloir pathway, galactose => alpha-D-glucose-1P (M00632)
UDP-Gal biosynthesis, Gal => UDP-Gal (M00554)
